# Coenzyme metabolism > iron-sulfur cluster assembly machinery > mitochondrial ISC system > export machinery

Organism: Zea mays
Source: MapMan bin assignment (MapMan store resource 537)

Coenzyme metabolism > iron-sulfur cluster assembly machinery > mitochondrial ISC system > export machinery > transport protein (ATM) (1):
- LOC103634613 (ABC transporter B family member 25, mitochondrial)

Coenzyme metabolism > iron-sulfur cluster assembly machinery > mitochondrial ISC system > export machinery > sulfhydryl oxidase (ERV1) (1):
- LOC100281926 (augmenter of liver regeneration)

Identifier: 7.11.2.3
Parent bin: Coenzyme metabolism > iron-sulfur cluster assembly machinery > mitochondrial ISC system
Child terms with annotated genes: Coenzyme metabolism > iron-sulfur cluster assembly machinery > mitochondrial ISC system > export machinery > transport protein (ATM) (1); Coenzyme metabolism > iron-sulfur cluster assembly machinery > mitochondrial ISC system > export machinery > sulfhydryl oxidase (ERV1) (1)
